AGORA2 Actinomyces sp HPA0247: NAD metabolism
Organism: Actinomyces sp HPA0247
11 reactions and 10 genes.

1. NAD Kinase (NADK), EC 2.7.1.23
   ATP + NAD+ => ADP + H+ + NADP+  (cytosol)
   Genes: HMPREF1478_RS08140

2. NAD kinase (dTTP) (NADK2), EC 2.7.1.23
   dTTP + NAD+ => dTDP + H+ + NADP+  (cytosol)
   Genes: HMPREF1478_RS08140

3. Purine-Nucleoside Phosphorylase (PNP), EC 2.4.2.-, 2.4.2.1
   phosphate + N-Ribosylnicotinamide <=> H+ + Nicotinamide + alpha-D-Ribose 1-phosphate  (cytosol)
   Genes: HMPREF1478_RS01165 or HMPREF1478_RS06355

4. nicotinamidase (NNAM), EC 3.5.1.19
   H2O + Nicotinamide => Nicotinate + Ammonium  (cytosol)
   Genes: HMPREF1478_RS07730

5. NAPRTase (NAPRT), EC 2.4.2.11
   H+ + Nicotinate + 5-Phospho-alpha-D-ribose 1-diphosphate => Nicotinate D-ribonucleotide + Diphosphate  (cytosol)
   Genes: HMPREF1478_RS00245

6. Nicotinate-Nucleotide Adenylyltransferase (NNATr), EC 2.7.7.1, 2.7.7.18
   ATP + H+ + Nicotinate D-ribonucleotide => Deamino-NAD+ + Diphosphate  (cytosol)
   Genes: HMPREF1478_RS09455

7. NAD synthase (nh3) (NADS1), EC 6.3.1.5, 6.3.5.1
   ATP + Deamino-NAD+ + Ammonium => AMP + H+ + NAD+ + Diphosphate  (cytosol)
   Genes: HMPREF1478_RS01110

8. NAD Synthase (Glutamine-Hydrolysing) (NADS2), EC 6.3.5.1
   ATP + Deamino-NAD+ + L-glutamine + H2O => AMP + L-glutamate + H+ + NAD+ + Diphosphate  (cytosol)
   Genes: HMPREF1478_RS01110

9. Nicotinate-nucleotide dimethylbenzimidazole phosphoribosyltransferase (NNDMBRT), EC 2.4.2.21
   5,6-Dimethylbenzimidazole + Nicotinate D-ribonucleotide => N1-(5-Phospho-alpha-D-ribosyl)-5,6-dimethylbenzimidazole + H+ + Nicotinate  (cytosol)

10. nucleotide phosphatase (NP1_r), EC 2.4.2.1
   H+ + Nicotinate + alpha-D-Ribose 1-phosphate <=> Nicotinate D-ribonucleoside + phosphate  (cytosol)
   Genes: HMPREF1478_RS01165 or HMPREF1478_RS06355

11. Nicotinate D-Ribonucleotide Phosphohydrolase (NT5C), EC 3.1.3.-, 3.1.3.5
   H2O + Nicotinate D-ribonucleotide => Nicotinate D-ribonucleoside + phosphate  (cytosol)
   Genes: HMPREF1478_RS01205 or HMPREF1478_RS01210 or HMPREF1478_RS03525

Genes: HMPREF1478_RS08140, HMPREF1478_RS01110, HMPREF1478_RS00245, HMPREF1478_RS07730, HMPREF1478_RS09455, HMPREF1478_RS01165, HMPREF1478_RS06355, HMPREF1478_RS01205, HMPREF1478_RS01210, HMPREF1478_RS03525